EMBL GEMs Actinotignum schaalii CCUG 27420: Transport
Organism: Actinotignum schaalii CCUG 27420
65 reactions and 64 genes.
The model file names no subsystems; reactions are grouped by the subsystem or pathway that their identifiers have in BiGG, VMH, KEGG or MetaCyc, so a group may be only a fragment of its pathway.

1. 2  hydroxymethyl phenol transport inout via proton symport
   H+ [extracellular space] + 2 Hydroxymethyl phenol [extracellular space] <=> H+ [cytosol] + 2 Hydroxymethyl phenol [cytosol]

2. 2 Phosphoglycolate transport inout via proton symport
   H+ [extracellular space] + 2-Phosphoglycolate [extracellular space] <=> 2-Phosphoglycolate [cytosol] + H+ [cytosol]

3. L arabinitol transport via passive diffusion
   L Arabinitol [extracellular space] <=> L Arabinitol [cytosol]

4. Adenosine transport in via proton symport
   Adenosine [extracellular space] + H+ [extracellular space] => Adenosine [cytosol] + H+ [cytosol]
   Genes: FB03_RS02230 [WP_026429369_1]

5. Agmatine/putrescine antiporter (periplasm)
   Putrescine [cytosol] + Agmatine [periplasm] <=> Agmatine [cytosol] + Putrescine [periplasm]
   Genes: FB03_RS04630 [WP_026428402_1] or FB03_RS05645 [WP_026428721_1]

6. L-arabinose transport via proton symport
   L-Arabinose [extracellular space] + H+ [extracellular space] <=> L-Arabinose [cytosol] + H+ [cytosol]
   Genes: FB03_RS00220 [WP_026428475_1]

7. Arbutin transport via PEPPyr PTS
   Phosphoenolpyruvate [cytosol] + Arbutin [extracellular space] => Arbutin 6-phosphate [cytosol] + Pyruvate [cytosol]

8. L asparagine reversible transport via proton symport
   L-Asparagine [extracellular space] + H+ [extracellular space] <=> L-Asparagine [cytosol] + H+ [cytosol]

9. Beta Alanine transport in via proton symport
   Beta-Alanine [extracellular space] + H+ [extracellular space] => Beta-Alanine [cytosol] + H+ [cytosol]
   Genes: WP_051278561.1

10. Calcium efflux  via ABC system, EC 3.6.3, 3.6.3.8
   ATP [cytosol] + Calcium [cytosol] + H2O [cytosol] => ADP [cytosol] + H+ [cytosol] + Phosphate [cytosol] + Calcium [extracellular space]
   Genes: WP_051278461.1

11. Chloride transport via proton antiport (2:1) (periplasm)
   H+ [cytosol] + 2 Chloride [extracellular space] <=> 2 Chloride [cytosol] + H+ [extracellular space]

12. CMP transport inout via proton symport
   CMP [extracellular space] + H+ [extracellular space] <=> CMP [cytosol] + H+ [cytosol]

13. Cobalt (Co+2) transport via diffusion (extracellular to cytoplasm)
   Co2+ [cytosol] <=> Co2+ [extracellular space]

14. Cytosine transport in via proton symport
   Cytosine [extracellular space] + H+ [extracellular space] => Cytosine [cytosol] + H+ [cytosol]
   Genes: codB [WP_026428957_1] or FB03_RS02230 [WP_026429369_1]

15. Cys Gly transport in via symport
   Cys-Gly [extracellular space] + H+ [extracellular space] => Cys-Gly [cytosol] + H+ [cytosol]

16. Iron (II) transport via ABC system
   ATP [cytosol] + H2O [cytosol] + Fe2+ [extracellular space] => ADP [cytosol] + Fe2+ [cytosol] + H+ [cytosol] + Phosphate [cytosol]
   Genes: ychF [WP_026428365_1] or (FB03_RS07360 [WP_026428960_1] and FB03_RS07355 [WP_026428961_1])

17. Iron (III) transport via ABC system, EC 3.6.3.30
   ATP [cytosol] + H2O [cytosol] + Fe3+ [extracellular space] => ADP [cytosol] + Fe3+ [cytosol] + H+ [cytosol] + Phosphate [cytosol]
   Genes: (FB03_RS07360 [WP_026428960_1] and FB03_RS07355 [WP_026428961_1]) or (WP_026428963.1 and FB03_RS07335 [WP_026428964_1] and WP_051278423.1) or (WP_026428963.1 and FB03_RS02135 [WP_026429353_1] and WP_051278423.1) or (FB03_RS07335 [WP_026428964_1] and FB03_RS02145 [WP_026429355_1] and WP_051278423.1) or (FB03_RS07335 [WP_026428964_1] and WP_026429554.1 and WP_051278423.1) or (FB03_RS02135 [WP_026429353_1] and FB03_RS02145 [WP_026429355_1] and WP_051278423.1) or (FB03_RS02135 [WP_026429353_1] and WP_026429554.1 and WP_051278423.1)

18. Folate transport via proton simport
   H+ [extracellular space] + Folate [extracellular space] <=> H+ [cytosol] + Folate [cytosol]

19. D-fructose transport in via proton symport (periplasm)
   D-Fructose [periplasm] + H+ [periplasm] => D-Fructose [cytosol] + H+ [cytosol]
   Genes: FB03_RS05445 [WP_026428752_1]

20. D galactose transport in via proton symport
   D-Galactose [extracellular space] + H+ [extracellular space] => D-Galactose [cytosol] + H+ [cytosol]
   Genes: FB03_RS00220 [WP_026428475_1] or FB03_RS07070 [WP_026429005_1]

21. Galactitol transport via PEP:Pyr PTS
   Phosphoenolpyruvate [cytosol] + Galactitol [extracellular space] => Galactitol 1-phosphate [cytosol] + Pyruvate [cytosol]

22. D gluconate transport via proton symport
   H+ [extracellular space] + D Gluconate [extracellular space] => H+ [cytosol] + D Gluconate [cytosol]
   Genes: FB03_RS01090 [WP_026428773_1] or WP_026429076.1

23. D-gluconate transport via proton symport, reversible
   D-Gluconate [extracellular space] + H+ [extracellular space] <=> D-Gluconate [cytosol] + H+ [cytosol]
   Genes: FB03_RS01065 [WP_016442581_1] or FB03_RS01090 [WP_026428773_1] or WP_026429076.1 or FB03_RS06830 [WP_026429170_1] or FB03_RS01960 [WP_026429324_1] or FB03_RS05465 [WP_096334965_1]

24. L-glutamine transport via ABC system, EC 3.6.3.21
   ATP [cytosol] + H2O [cytosol] + L-Glutamine [extracellular space] => ADP [cytosol] + L-Glutamine [cytosol] + H+ [cytosol] + Phosphate [cytosol]
   Genes: (FB03_RS05075 [WP_026429042_1] and FB03_RS05080 [WP_026429043_1] and FB03_RS03345 [WP_026429544_1]) or (FB03_RS00110 [WP_026428457_1] and FB03_RS00115 [WP_026428458_1] and WP_026428459.1 and WP_026428460.1)

25. Glycerol 3 phosphate transport in via proton symport
   Glycerol 3-phosphate [extracellular space] + H+ [extracellular space] => Glycerol 3-phosphate [cytosol] + H+ [cytosol]
   Genes: FB03_RS07920 [WP_026428664_1]

26. Glycerol-3-phosphate : phosphate antiporter
   Phosphate [cytosol] + Glycerol 3-phosphate [extracellular space] => Glycerol 3-phosphate [cytosol] + Phosphate [extracellular space]
   Genes: FB03_RS07920 [WP_026428664_1]

27. Hexadecanoate transport via proton symport
   H+ [periplasm] + Hexadecanoate (n-C16:0) [periplasm] => H+ [cytosol] + Hexadecanoate (n-C16:0) [cytosol]
   Genes: FB03_RS05925 [WP_081690092_1]

28. L histidine reversible transport via proton symport
   H+ [extracellular space] + L-Histidine [extracellular space] <=> H+ [cytosol] + L-Histidine [cytosol]
   Genes: FB03_RS04630 [WP_026428402_1]

29. Ydroxyphenylacetate transport in via proton symporter
   H+ [extracellular space] + 4-Hydroxyphenylacetate [extracellular space] <=> H+ [cytosol] + 4-Hydroxyphenylacetate [cytosol]

30. Hydroquinone transport inout via proton symport
   H+ [extracellular space] + Hydroquinone [extracellular space] <=> H+ [cytosol] + Hydroquinone [cytosol]

31. L isoleucine reversible transport via proton symport
   H+ [extracellular space] + L-Isoleucine [extracellular space] <=> H+ [cytosol] + L-Isoleucine [cytosol]
   Genes: brnQ [WP_026428514_1]

32. Inosine transport in via proton symport
   H+ [extracellular space] + Inosine [extracellular space] => H+ [cytosol] + Inosine [cytosol]
   Genes: FB03_RS02230 [WP_026429369_1]

33. Inositol transport in via proton symport
   H+ [extracellular space] + Myo-Inositol [extracellular space] <=> H+ [cytosol] + Myo-Inositol [cytosol]
   Genes: FB03_RS05330 [WP_026428769_1] or FB03_RS06570 [WP_026428932_1]

34. Lactose transport via ABC system (import)
   ATP [cytosol] + H2O [cytosol] + Lactose [extracellular space] => ADP [cytosol] + H+ [cytosol] + Lactose [cytosol] + Phosphate [cytosol]
   Genes: WP_026429242.1 and FB03_RS08675 [WP_026429244_1] and FB03_RS08670 [WP_035277168_1]

35. L leucine reversible transport via proton symport
   H+ [extracellular space] + L-Leucine [extracellular space] <=> H+ [cytosol] + L-Leucine [cytosol]
   Genes: brnQ [WP_026428514_1]

36. L-leucine transport in via sodium symport
   L-Leucine [periplasm] + Sodium [periplasm] <=> L-Leucine [cytosol] + Sodium [cytosol]
   Genes: brnQ [WP_026428514_1]

37. Maltohexaose transport via ABC system
   ATP [cytosol] + H2O [cytosol] + Maltohexaose [extracellular space] => ADP [cytosol] + H+ [cytosol] + Maltohexaose [cytosol] + Phosphate [cytosol]

38. L-methionine transport via ABC system
   ATP [cytosol] + H2O [cytosol] + L-Methionine [extracellular space] => ADP [cytosol] + H+ [cytosol] + L-Methionine [cytosol] + Phosphate [cytosol]
   Genes: (FB03_RS00325 [WP_026428490_1] and FB03_RS00335 [WP_026428492_1] and FB03_RS00330 [WP_051278208_1]) or (FB03_RS00335 [WP_026428492_1] and ftsE [WP_026429511_1] and FB03_RS00330 [WP_051278208_1])

39. Manganese transport via ABC system, EC 3.6.3.35
   ATP [cytosol] + H2O [cytosol] + Mn2+ [extracellular space] => ADP [cytosol] + H+ [cytosol] + Mn2+ [cytosol] + Phosphate [cytosol]
   Genes: (ettA [WP_016442389_1] and FB03_RS00980 [WP_026428593_1]) or (FB03_RS03435 [WP_026428227_1] and FB03_RS03440 [WP_026428228_1] and FB03_RS03450 [WP_026428229_1] and FB03_RS03445 [WP_035276454_1])

40. Methanesulfonate transport via ABC system
   ATP [cytosol] + H2O [cytosol] + Methanesulfonate [extracellular space] => ADP [cytosol] + H+ [cytosol] + Methanesulfonate [cytosol] + Phosphate [cytosol]

41. Sodium proton antiporter (H:NA is 2)
   Sodium [cytosol] + 2 H+ [extracellular space] => 2 H+ [cytosol] + Sodium [extracellular space]
   Genes: nhaA [WP_026428376_1] or FB03_RS08460 [WP_026429138_1]

42. O-antigen unit (O5) translocase
   H+ [periplasm] + Undecaprenyl diphosphate galactose-rhamnose-mannose-abequose-acetyl [cytosol] => H+ [cytosol] + Undecaprenyl diphosphate galactose-rhamnose-mannose-abequose-acetyl [periplasm]

43. O-antigen unit (O5) translocase
   Undecaprenyl diphosphate galactose-rhamnose-mannose-abequose-acetyl [periplasm] => Undecaprenyl diphosphate galactose-rhamnose-mannose-abequose-acetyl [extracellular space]

44. L phenylalanine reversible transport via proton symport
   H+ [extracellular space] + L-Phenylalanine [extracellular space] <=> H+ [cytosol] + L-Phenylalanine [cytosol]
   Genes: FB03_RS04630 [WP_026428402_1]

45. Phosphate transport via ABC system, EC 3.6.3.27
   ATP [cytosol] + H2O [cytosol] + Phosphate [extracellular space] => ADP [cytosol] + H+ [cytosol] + 2 Phosphate [cytosol]
   Genes: pstB [WP_026428731_1]

46. Phosphate transport in/out via three Na+ symporter
   3 Sodium [extracellular space] + Phosphate [extracellular space] => 3 Sodium [cytosol] + Phosphate [cytosol]

47. O Phospho L serine transport in via proton symport
   H+ [extracellular space] + O-Phospho-L-serine [extracellular space] <=> H+ [cytosol] + O-Phospho-L-serine [cytosol]

48. Raffinose transport in via proton symport
   H+ [extracellular space] + Raffinose [extracellular space] => H+ [cytosol] + Raffinose [cytosol]

49. Riboflavin transport in via proton symport
   H+ [extracellular space] + Riboflavin [extracellular space] => H+ [cytosol] + Riboflavin [cytosol]

50. Nicotinamide riboside transport into periplasm
   N Ribosylnicotinamide C11H15N2O5 [extracellular space] => N Ribosylnicotinamide C11H15N2O5 [periplasm]

51. Nicotinamide riboside transport
   N Ribosylnicotinamide C11H15N2O5 [periplasm] => N Ribosylnicotinamide C11H15N2O5 [cytosol]

52. Salicin transport via PEP:Pyr PTS
   Phosphoenolpyruvate [cytosol] + Salicin [extracellular space] => Pyruvate [cytosol] + Salicin 6-phosphate [cytosol]

53. Sulfate transport in via proton symport
   H+ [extracellular space] + Sulfate [extracellular space] => H+ [cytosol] + Sulfate [cytosol]
   Genes: FB03_RS00205 [WP_026428472_1]

54. L tryptophan reversible transport via proton symport
   H+ [extracellular space] + L-Tryptophan [extracellular space] <=> H+ [cytosol] + L-Tryptophan [cytosol]
   Genes: FB03_RS04630 [WP_026428402_1]

55. L tyrosine reversible transport via proton symport
   H+ [extracellular space] + L-Tyrosine [extracellular space] <=> H+ [cytosol] + L-Tyrosine [cytosol]
   Genes: FB03_RS04630 [WP_026428402_1]

56. Uracil transport in via proton symport
   H+ [extracellular space] + Uracil [extracellular space] => H+ [cytosol] + Uracil [cytosol]
   Genes: FB03_RS04955 [WP_026429024_1] or FB03_RS03275 [WP_026429534_1]

57. L valine reversible transport via proton symport
   H+ [extracellular space] + L-Valine [extracellular space] <=> H+ [cytosol] + L-Valine [cytosol]
   Genes: brnQ [WP_026428514_1]

58. D-xylose transport via ABC system
   ATP [cytosol] + H2O [cytosol] + D-Xylose [extracellular space] => ADP [cytosol] + H+ [cytosol] + Phosphate [cytosol] + D-Xylose [cytosol]
   Genes: mmsA [WP_026428742_1] and WP_035276854.1 and mmsB [WP_081690045_1]

59. D-xylose transport in via proton symport
   H+ [extracellular space] + D-Xylose [extracellular space] => H+ [cytosol] + D-Xylose [cytosol]
   Genes: FB03_RS00015 [WP_026428441_1] or FB03_RS00220 [WP_026428475_1]

60. Copper transport via ABC system, EC 3.6.3.4
   ATP [cytosol] + H2O [cytosol] + Cu2+ [extracellular space] => ADP [cytosol] + Cu2+ [cytosol] + H+ [cytosol] + Phosphate [cytosol]
   Genes: FB03_RS07165 [WP_026428989_1]

61. Copper export via ATPase, EC 3.6.3.4
   ATP [cytosol] + Cu2+ [cytosol] + H2O [cytosol] => ADP [cytosol] + H+ [cytosol] + Phosphate [cytosol] + Cu2+ [extracellular space]
   Genes: FB03_RS07165 [WP_026428989_1]

62. Formate transport in via proton symport
   Formate [extracellular space] + H+ [extracellular space] => Formate [cytosol] + H+ [cytosol]
   Genes: FB03_RS00630 [WP_026428538_1]

63. Formate transport via diffusion
   Formate [cytosol] => Formate [extracellular space]
   Genes: FB03_RS00630 [WP_026428538_1]

64. Zinc transport out via antiport
   Zinc [cytosol] + H+ [extracellular space] + Potassium [extracellular space] => H+ [cytosol] + Potassium [cytosol] + Zinc [extracellular space]
   Genes: WP_051278463.1

65. Zinc transport via ABC system, EC 3.6.3.5
   ATP [cytosol] + H2O [cytosol] + Zinc [extracellular space] => ADP [cytosol] + H+ [cytosol] + Phosphate [cytosol] + Zinc [cytosol]
   Genes: (ettA [WP_016442389_1] and FB03_RS00980 [WP_026428593_1]) or (FB03_RS00980 [WP_026428593_1] and WP_035276644.1 and FB03_RS06715 [WP_051278563_1])